Organism: Ceratophyllum demersum
Source: MapMan bin assignment (PLAZA 5.0)

Genes assigned to this bin (3):
- CDE05G0587
- CDE05G1676
- CDE07G0535

MapMan bin: Solute transport > carrier-mediated transport > nucleoside transporter (ENT)
Identifier: 24.2.16
Parent bin: Solute transport > carrier-mediated transport
